Organism: Digitaria exilis
Source: MapMan bin assignment (PLAZA 5.0)

Genes assigned to this bin (3):
- Dexi7A01G0007120
- Dexi7A01G0007240
- Dexi7B01G0008060

MapMan bin: Protein biosynthesis > mRNA quality control > NMD Nonsense-Mediated Decay > co-effector protein (UPF3)
Identifier: 17.3.2.5
Parent bin: Protein biosynthesis > mRNA quality control > NMD Nonsense-Mediated Decay
